Pathway: Arginine biosynthesis - Streptomyces tuirus
KEGG pathway stui00220
Organism: Streptomyces tuirus (Prokaryotes > Bacteria > Actinomycetota > Streptomyces)
Derived from the reference map by orthology, which does not show that the pathway is active here.
Class: Metabolism > Amino acid metabolism

Ornithine-ammonia cycle (module M00978, complete in this genome)
1. Ammonia => L-Glutamine. ATP + L-Glutamate + Ammonia <=> ADP + Orthophosphate + L-Glutamine (R00253, EC 6.3.1.2). Catalysed by glutamine synthetase: GCM10017668_11870, glnA (GCM10017668_18510), GCM10017668_18620, GCM10017668_18880, GCM10017668_61490.
2. L-Glutamine => Carbamoyl phosphate. 2 ATP + L-Glutamine + HCO3- + H2O <=> 2 ADP + Orthophosphate + L-Glutamate + Carbamoyl phosphate (R00575, EC 6.3.5.5). Catalysed by carbamoyl-phosphate synthase large subunit: carB (GCM10017668_10510); carbamoyl-phosphate synthase small subunit: carA (GCM10017668_10520).
3. Carbamoyl phosphate => L-Citrulline. Carbamoyl phosphate + L-Ornithine <=> Orthophosphate + L-Citrulline (R01398, EC 2.1.3.3). Catalysed by ornithine carbamoyltransferase: argF (GCM10017668_54440).
4. L-Citrulline => N-(L-Arginino)succinate. ATP + L-Citrulline + L-Aspartate <=> AMP + Diphosphate + N-(L-Arginino)succinate (R01954, EC 6.3.4.5). Catalysed by argininosuccinate synthase: argG (GCM10017668_56880).
5. N-(L-Arginino)succinate => L-Arginine. N-(L-Arginino)succinate <=> Fumarate + L-Arginine (R01086, EC 4.3.2.1). Catalysed by argininosuccinate lyase: argH (GCM10017668_11470).
6. L-Arginine => CO2 + Ammonia. L-Arginine + 2 H2O <=> L-Ornithine + CO2 + 2 Ammonia (R13308, EC 3.5.3.27). Catalysed by arginine dihydrolase: GCM10017668_08180.

Ornithine biosynthesis, glutamate => ornithine (module M00028, complete in this genome)
1. L-Glutamate => N-Acetyl-L-glutamate. Acetyl-CoA + L-Glutamate <=> CoA + N-Acetyl-L-glutamate (R00259, EC 2.3.1.1). Catalysed by amino-acid N-acetyltransferase: GCM10017668_39370; glutamate N-acetyltransferase / amino-acid N-acetyltransferase: argJ (GCM10017668_11560); N-acetylglutamate synthase: GCM10017668_46540.
2. N-Acetyl-L-glutamate => N-Acetyl-L-glutamate 5-phosphate. ATP + N-Acetyl-L-glutamate <=> ADP + N-Acetyl-L-glutamate 5-phosphate (R02649, EC 2.7.2.8). Catalysed by acetylglutamate kinase: argB (GCM10017668_11550), argB (GCM10017668_62350).
3. N-Acetyl-L-glutamate 5-phosphate => N-Acetyl-L-glutamate 5-semialdehyde. N-Acetyl-L-glutamate 5-semialdehyde + Orthophosphate + NADP+ <=> N-Acetyl-L-glutamate 5-phosphate + NADPH + H+ (R03443, EC 1.2.1.38). Catalysed by N-acetyl-gamma-glutamyl-phosphate reductase: argC (GCM10017668_11570).
4. N-Acetyl-L-glutamate 5-semialdehyde => N-Acetylornithine. N-Acetylornithine + 2-Oxoglutarate <=> N-Acetyl-L-glutamate 5-semialdehyde + L-Glutamate (R02283, EC 2.6.1.11). Catalysed by acetylornithine/N-succinyldiaminopimelate aminotransferase: argD (GCM10017668_11540).
5. N-Acetylornithine <=> L-Ornithine. N-Acetylornithine + L-Glutamate <=> L-Ornithine + N-Acetyl-L-glutamate (R02282, EC 2.3.1.35). Catalysed by glutamate N-acetyltransferase / amino-acid N-acetyltransferase: argJ.

Further reactions
  L-Arginine => L-Ornithine + Urea. L-Arginine + H2O <=> L-Ornithine + Urea (R00551, EC 3.5.3.1). Catalysed by arginase: argI2 (GCM10017668_60910).
  L-Glutamate <=> Ammonia. L-Glutamate + NAD+ + H2O <=> 2-Oxoglutarate + Ammonia + NADH + H+ (R00243, EC 1.4.1.2, 1.4.1.3). Catalysed by glutamate dehydrogenase (NAD(P)+): GCM10017668_61310; glutamate dehydrogenase: GCM10017668_26920.
  L-Glutamate <=> Ammonia. L-Glutamate + NADP+ + H2O <=> 2-Oxoglutarate + Ammonia + NADPH + H+ (R00248, EC 1.4.1.3). Catalysed by glutamate dehydrogenase (NAD(P)+): GCM10017668_61310.
  L-Arginine <=> L-Citrulline. L-Arginine + H2O <=> L-Citrulline + Ammonia (R00552, EC 3.5.3.6). Catalysed by arginine deiminase: arcA (GCM10017668_54430).
  L-Glutamine => Ammonia. L-Glutamine + H2O <=> L-Glutamate + Ammonia (R00256, EC 3.5.1.2, 6.3.5.5). Catalysed by glutaminase: glsA (GCM10017668_64650); carbamoyl-phosphate synthase large subunit: carB; carbamoyl-phosphate synthase small subunit: carA; phosphoribosylformylglycinamidine synthase subunit PurQ / glutaminase: purQ (GCM10017668_33140).
  Urea => Ammonia + HCO3-. Urea + 2 H2O <=> HCO3- + 2 Ammonia (R13420, EC 3.5.1.5). Catalysed by urease subunit alpha: ureC1 (GCM10017668_08280), ureC2 (GCM10017668_50320); urease subunit beta: ureB (GCM10017668_08290); urease subunit gamma: ureA (GCM10017668_08300); urease subunit gamma/beta: ureAB (GCM10017668_50310).
  2-Oxoglutarate => L-Glutamate. L-Alanine + 2-Oxoglutarate <=> Pyruvate + L-Glutamate (R00258, EC 2.6.1.2). Catalysed by alanine-synthesizing transaminase: GCM10017668_45370, GCM10017668_57450.
  2-Oxoglutarate => L-Glutamate. L-Aspartate + 2-Oxoglutarate <=> Oxaloacetate + L-Glutamate (R00355, EC 2.6.1.1). Catalysed by aspartate aminotransferase: GCM10017668_42240.

Compounds on the reference map, across all species
CO2; Ammonia; L-Glutamate; 2-Oxoglutarate; L-Aspartate; L-Arginine; L-Glutamine; L-Ornithine; Urea; Fumarate; Carbamoyl phosphate; L-Citrulline; N-Acetylornithine; N-Acetyl-L-glutamate; Urea-1-carboxylate; N-Acetyl-L-glutamate 5-semialdehyde; N-(L-Arginino)succinate; N-Acetyl-L-glutamate 5-phosphate; N-Acetyl-L-citrulline; LysW-L-glutamate; LysW-L-glutamyl 5-phosphate; LysW-L-glutamate 5-semialdehyde; LysW-L-ornithine

Modules complete in this genome
  Ornithine biosynthesis, glutamate => ornithine (M00028)
  Arginine biosynthesis, ornithine => arginine (M00844)
  Ornithine-ammonia cycle (M00978)

Related pathways
  Citrate cycle (TCA cycle); Pyrimidine metabolism; Alanine, aspartate and glutamate metabolism; Arginine and proline metabolism; D-Amino acid metabolism; Nitrogen metabolism
